# Cytoskeleton organisation > microfilament network > actin polymerisation > Arp2/3 actin polymerization initiation complex

Organism: Solanum tuberosum
Source: MapMan bin assignment (PLAZA 5.0)

Cytoskeleton organisation > microfilament network > actin polymerisation > Arp2/3 actin polymerization initiation complex > component Arp2 (1):
- LOC102583119 (actin-related protein 2)

Cytoskeleton organisation > microfilament network > actin polymerisation > Arp2/3 actin polymerization initiation complex > component Arp3 (1):
LOC102600427

Cytoskeleton organisation > microfilament network > actin polymerisation > Arp2/3 actin polymerization initiation complex > component ArpC2 (2):
- LOC102599122 (actin-related protein 2/3 complex subunit 2A)
- LOC102603304 (actin-related protein 2/3 complex subunit 2B)

Cytoskeleton organisation > microfilament network > actin polymerisation > Arp2/3 actin polymerization initiation complex > component ArpC3 (2):
PGSC0003DMG400003270, LOC102578480

Cytoskeleton organisation > microfilament network > actin polymerisation > Arp2/3 actin polymerization initiation complex > component ArpC4 (1):
- PGSC0003DMG402004570

Cytoskeleton organisation > microfilament network > actin polymerisation > Arp2/3 actin polymerization initiation complex > component ArpC5 (1):
LOC102592678

Identifier: 20.2.2.1
Parent bin: Cytoskeleton organisation > microfilament network > actin polymerisation
Child terms with annotated genes: Cytoskeleton organisation > microfilament network > actin polymerisation > Arp2/3 actin polymerization initiation complex > component Arp2 (1); Cytoskeleton organisation > microfilament network > actin polymerisation > Arp2/3 actin polymerization initiation complex > component Arp3 (1); Cytoskeleton organisation > microfilament network > actin polymerisation > Arp2/3 actin polymerization initiation complex > component ArpC2 (2); Cytoskeleton organisation > microfilament network > actin polymerisation > Arp2/3 actin polymerization initiation complex > component ArpC3 (2); Cytoskeleton organisation > microfilament network > actin polymerisation > Arp2/3 actin polymerization initiation complex > component ArpC4 (1); Cytoskeleton organisation > microfilament network > actin polymerisation > Arp2/3 actin polymerization initiation complex > component ArpC5 (1)
